Ergosterol biosynthesis in Penicillium italicum

Class: Steroid metabolism. Proteins placed by automatic annotation (unreviewed entries).

Other members. Genes: PITC_020620 (A0A0A2KJV1)
